Chromatin organisation > post-translational histone modification > PRC1 bifunctional histone ubiquitination and methylation reader complex > core components > modification reader component LHP1
Oryza sativa ssp. japonica, MapMan bin assignment (PLAZA 5.0)

Identifier: 12.3.6.1.4
Parent bin: Chromatin organisation > post-translational histone modification > PRC1 bifunctional histone ubiquitination and methylation reader complex > core components

Genes assigned to this bin (1):
- LOC9268323 (probable chromo domain-containing protein LHP1)
